Organism: Aureobasidium namibiae CBS 147.97. Proteins placed by automatic annotation (unreviewed entries).

Sub-pathway: succinate from succinyl-CoA (ligase route)
Step 1 of 1: succinate--CoA ligase (ADP-forming) (EC 6.2.1.5). Genes: M436DRAFT_53798 (A0A074WBT5), M436DRAFT_74732 (A0A074WMK8)
  succinate + ATP + CoA = succinyl-CoA + ADP + phosphate [RHEA:17661]

Sub-pathway: fumarate from succinate (eukaryal route)
Step 1 of 1: succinate dehydrogenase (EC 1.3.5.1). Genes: M436DRAFT_58737 (A0A074W5Z2), M436DRAFT_58160 (A0A074X1L4)
  a quinone + succinate = fumarate + a quinol [RHEA:40523]

Pathway: tricarboxylic acid cycle (carbohydrate metabolism) in Aureobasidium namibiae CBS 147.97.
